Organism: Pseudomonas nicosulfuronedens. Proteins placed by automatic annotation (unreviewed entries).

Member: UDP-N-acetylglucosamine diphosphorylase (EC 2.7.7.23); glucosamine-1-phosphate N-acetyltransferase (EC 2.3.1.157). Genes: glmU (FAS41_28775, A0A5R9QL71)
  N-acetyl-alpha-D-glucosamine 1-phosphate + UTP + H(+) = UDP-N-acetyl-alpha-D-glucosamine + diphosphate [RHEA:13509]
  alpha-D-glucosamine 1-phosphate + acetyl-CoA = N-acetyl-alpha-D-glucosamine 1-phosphate + CoA + H(+) [RHEA:13725]
Member: UDP-3-O-(3-hydroxymyristoyl)glucosamine N-acyltransferase (EC 2.3.1.191). Genes: lpxD (FAS41_12725, A0A5R9R5F6)
  a UDP-3-O-[(3R)-3-hydroxyacyl]-alpha-D-glucosamine + a (3R)-hydroxyacyl-[ACP] = a UDP-2-N,3-O-bis[(3R)-3-hydroxyacyl]-alpha-D-glucosamine + holo-[ACP] + H(+) [RHEA:53836]
Member: lipid-A-disaccharide synthase (EC 2.4.1.182). Genes: lpxB (FAS41_12710, A0A5R9R7K8)
  a lipid X + a UDP-2-N,3-O-bis[(3R)-3-hydroxyacyl]-alpha-D-glucosamine = a lipid A disaccharide + UDP + H(+) [RHEA:67828]

Pathway: LPS lipid A biosynthesis (bacterial outer membrane biogenesis) in Pseudomonas nicosulfuronedens.
